One subsystem of Path2Models BMID000000140658, a genome-scale metabolic model of Plasmodium vivax (strain Salvador I): 1 reaction and 1 gene.
The model assigns no subsystems; reactions are grouped by the KEGG pathway of their KEGG reaction, so a group may be only a fragment of its pathway. Arrows are two-way because the pipeline did not curate directions.

- chorismate(2-) + phosphate <-> 5-O-(1-carboxylatovinyl)-3-phosphonatoshikimate in the intracellular. 5-O-(1-Carboxyvinyl)-3-phosphoshikimate phosphate-lyase (chorismate-forming) (EC 4.2.3.5), encoded by PVX_114265.

Subsystem: Phenylalanine, tyrosine and tryptophan biosynthesis